One subsystem of Leucobacter sp. isolate H4 (Dengtongchu/Genome-metabolic-model), a genome-scale metabolic model of Leucobacter sp.: 3 reactions and 2 genes.
The model file names no subsystems; reactions are grouped by the subsystem or pathway that their identifiers have in BiGG, VMH, KEGG or MetaCyc, so a group may be only a fragment of its pathway.

- D-Glucose 6-phosphate → 1D-myo-Inositol 1-phosphate in the cytosol. Myo Inositol 1 phosphate synthase (EC 5.5.1.4), encoded by XPP27833_1. MetaNetX MNXR101571.
- D-Glucose 6-phosphate ⇌ 1D-myo-Inositol 3-phosphate in the cytosol. 1D-myo-inositol-3-phosphate lyase (isomerizing) (EC 5.5.1.4), encoded by XPP27833_1. Rhea 10716, 10717; KEGG R07324; MetaNetX MNXR101575.
- H2O + 1D-myo-Inositol 3-phosphate → Myo-Inositol + Phosphate in the cytosol. 1D-myo-Inositol 3-phosphate phosphohydrolase (EC 3.1.3.25), encoded by XPP26101_1. Rhea 30739, 30740; KEGG R01187; MetaNetX MNXR101574.

Subsystem: Inositol phosphate metabolism